One subsystem of EMBL GEMs Bacillus novalis FJAT 14227, a genome-scale metabolic model of Bacillus novalis FJAT 14227: 3 reactions and 9 genes.
The model file names no subsystems; reactions are grouped by the subsystem or pathway that their identifiers have in BiGG, VMH, KEGG or MetaCyc, so a group may be only a fragment of its pathway.

1. Acyl-CoA dehydrogenase (butanoyl-CoA), EC 1.3.99.2
   Crotonoyl-CoA + H+ + NADH -> Butanoyl-CoA + NAD+  (cytosol)
   Genes: WP_066090161.1 or WP_066091492.1 or WP_066092760.1 or WP_066093969.1 or WP_066095848.1 or WP_066097124.1

2. Acyl-CoA dehydrogenase (hexanoyl-CoA), EC 1.3.1.44
   H+ + Trans-Hex-2-enoyl-CoA + NADH -> Hexanoyl-CoA (n-C6:0CoA) + NAD+  (cytosol)
   Genes: WP_066092760.1 or WP_066093969.1 or WP_066097124.1

3. Fatty acid  CoA ligase  tetradecanoate
   ATP + CoA + Tetradecanoate (n-C14:0) -> AMP + Diphosphate + Tetradecanoyl-CoA (n-C14:0CoA)  (cytosol)
   Genes: WP_066084192.1 or WP_066088787.1 or WP_066090663.1

Subsystem: Fatty Acid Degradation